MELO3C004535 targets
Cucumis melo, PlantRegMap

Method: promoter scan with the factor's binding motif, no further support

Genes with the motif in their promoter (130):
MELO3C004702 MELO3C002456 MELO3C011735 MELO3C007947 MELO3C024646 MELO3C003425 MELO3C016813 MELO3C013125 MELO3C016252 MELO3C013892 MELO3C024400 MELO3C018943 MELO3C003496 MELO3C026655 MELO3C012256 MELO3C021395 MELO3C023605 MELO3C023147 MELO3C015851 MELO3C011832 MELO3C007090 MELO3C010762 MELO3C002305 MELO3C024027 MELO3C013518
MELO3C005987 MELO3C002690 MELO3C005449 MELO3C013332 MELO3C006449 MELO3C000779 MELO3C016412 MELO3C009305 MELO3C012330 MELO3C004635 MELO3C010343 MELO3C003860 MELO3C004566 MELO3C023940 MELO3C003295 MELO3C006552 MELO3C016251 MELO3C002743 MELO3C005098 MELO3C002519 MELO3C006167 MELO3C022102 MELO3C023145 MELO3C009954 MELO3C023251
MELO3C013173 MELO3C013738 MELO3C023257 MELO3C012358 MELO3C022533 MELO3C022729 MELO3C009811 MELO3C021884 MELO3C011156 MELO3C004504 MELO3C013260 MELO3C010334 MELO3C016335 MELO3C005099 MELO3C015183 MELO3C026252 MELO3C008290 MELO3C003919 MELO3C014881 MELO3C020228 MELO3C004592 MELO3C019453 MELO3C016799 MELO3C010582 MELO3C007874
MELO3C014053 MELO3C002175 MELO3C018422 MELO3C005633 MELO3C024246 MELO3C004034 MELO3C021814 MELO3C018363 MELO3C011104 MELO3C004881 MELO3C009804 MELO3C025193 MELO3C011800 MELO3C011191 MELO3C011602 MELO3C021934 MELO3C012996 MELO3C009438 MELO3C005529 MELO3C013616 MELO3C004908 MELO3C024694 MELO3C027117 MELO3C010642 MELO3C013009
MELO3C027077 MELO3C013129 MELO3C025914 MELO3C006426 MELO3C015921 MELO3C005285 MELO3C001973 MELO3C005544 MELO3C022765 MELO3C012297 MELO3C006427 MELO3C019194 MELO3C009751 MELO3C011332 MELO3C001052 MELO3C003037 MELO3C016365 MELO3C022743 MELO3C023314 MELO3C008635 MELO3C006443 MELO3C026961 MELO3C024587 MELO3C025182 MELO3C019782
MELO3C013445 MELO3C026213 MELO3C010628 MELO3C015096 MELO3C022631
